Heme biosynthesis in Novosphingopyxis iocasae PB63

Genome GCF_014334095.1 (Alphaproteobacteria); 11 of 14 orthologous groups present.

- GlnS, Glutamyl-tRNA synthetase (COG0008; EC 6.1.1.17): H7X45_RS00495 (WP_187335640.1, 499 aa), H7X45_RS11830 (WP_187335057.1, 305 aa)
  tRNA(Glu) + L-glutamate + ATP = L-glutamyl-tRNA(Glu) + AMP + diphosphate
- HemB, Delta-aminolevulinic acid dehydratase (porphobilinogen synthase) (COG0113; EC 4.2.1.24): H7X45_RS14340 (WP_187335448.1, 331 aa)
  2 5-aminolevulinate = porphobilinogen + 2 H2O + H(+)
- HemC, Porphobilinogen deaminase (COG0181; EC 2.5.1.61): H7X45_RS10090 (WP_246449429.1, 318 aa)
  4 porphobilinogen + H2O = hydroxymethylbilane + 4 NH4(+)
- HemD, Uroporphyrinogen-III synthase (COG1587; EC 4.2.1.75): H7X45_RS10095 (WP_187334759.1, 228 aa)
  hydroxymethylbilane = uroporphyrinogen III + H2O
- HemE, Uroporphyrinogen-III decarboxylase (COG0407; EC 4.1.1.37): H7X45_RS11335 (WP_187334972.1, 349 aa)
  uroporphyrinogen III + 4 H(+) = coproporphyrinogen III + 4 CO2
- HemF, Coproporphyrinogen III oxidase, oxygen-dependent (COG0408; EC 1.3.3.3): H7X45_RS13595 (WP_187335318.1, 293 aa)
  coproporphyrinogen III + O2 + 2 H(+) = protoporphyrinogen IX + 2 CO2 + 2 H2O
- HemN, Coproporphyrinogen III oxidase, SAM-dependent (COG0635; EC 1.3.98.3): H7X45_RS01840 (WP_187335875.1, 387 aa)
  coproporphyrinogen III + 2 S-adenosyl-L-methionine = protoporphyrinogen IX + 2 5'-deoxyadenosine + 2 L-methionine + 2 CO2
- HemY, Protoporphyrinogen IX oxidase (COG1232; EC 1.3.3.4): H7X45_RS10020 (WP_187334747.1, 526 aa)
  protoporphyrinogen IX + 3 O2 = protoporphyrin IX + 3 H2O2
- HemJ, Protoporphyrinogen oxidase HemJ (COG1981; EC 1.3.99.-): H7X45_RS11330 (WP_187334971.1, 146 aa)
- HemH, Protoheme ferro-lyase (ferrochelatase) (COG0276; EC 4.99.1.1): H7X45_RS08865 (WP_187334543.1, 332 aa)
- CysG2, Siroheme synthase (precorrin-2 oxidase/ferrochelatase domain) (COG1648; EC 1.3.1.76): H7X45_RS09415 (WP_187334640.1, 255 aa)
  precorrin-2 + NAD(+) = sirohydrochlorin + NADH + 2 H(+)
Not found in this genome: HemA (COG0373), HemL (COG0001), FldA (COG0716)
